Dimethylallyl diphosphate biosynthesis in Capsicum annuum

Class: Isoprenoid biosynthesis. Proteins placed by automatic annotation (unreviewed entries).

Other members. Genes: T459_30328 (A0A1U8EWE0), T459_15549 (A0A1U8GRQ7), T459_15550 (A0A2G2ZKR7)
